GMP biosynthesis in Microbacterium oleivorans

Class: Purine metabolism. Proteins placed by automatic annotation (unreviewed entries).

Sub-pathway: GMP from XMP (L-Gln route)
Step 1 of 1: GMP synthase (glutamine-hydrolyzing) (EC 6.3.5.2). Genes: guaA (BW34_02596, A0A031FN52)
  XMP + L-glutamine + ATP + H2O = GMP + L-glutamate + AMP + diphosphate + 2 H(+) [RHEA:11680]
